# Cell cycle organisation > DNA replication > preinitiation > MCM replicative DNA helicase complex > component MCM5

Organism: Micromonas commoda
Source: MapMan bin assignment (PLAZA 5.0)

Genes assigned to this bin (1):
- MCO13G108

Identifier: 13.2.1.2.4
Parent bin: Cell cycle organisation > DNA replication > preinitiation > MCM replicative DNA helicase complex
